Adrenaline signalling through Alpha-2 adrenergic receptor

Organism: Sus scrofa
Source: Reactome R-SSC-392023; GO: platelet activation (GO:0030168)

Inferred computationally, by protein orthology, from the curated human pathway; names of forms and residue numbers follow that pathway's proteins.

Part of: Platelet Aggregation (Plug Formation)

Evidence (PubMed): 8099279, 2823383, 10636873

Steps:

Reaction 1: ADRA2A,B,C bind ADR,NAd
Inputs: ADRA2A,B,C [plasma membrane] + ADR, NAd [extracellular region]
Outputs: ADRA2A,B,C:ADR,NAd [plasma membrane]
Where:
  ADRA2A,B,C = any of ADRA2A, ADRA2B, ADRA2C
  ADR, NAd = any of ADR, NAd
  ADR = (R)-adrenaline(1+)
  NAd = (R)-noradrenaline(1+)
  ADRA2A,B,C:ADR,NAd = complex of ADRA2A,B,C, ADR, NAd
Evidence (PubMed): 2823383, 2172775, 8396931

Participating genes (3): ADRA2A, ADRA2B, ADRA2C